Pathway: Carbon fixation in photosynthetic organisms - Paracoccus stylophorae
KEGG pathway pstl00710
Organism: Paracoccus stylophorae (Prokaryotes > Bacteria > Alphaproteobacteria > Paracoccus)
Genes are placed on KEGG's reference pathway by orthology. The organism may not use every step.
Class: Metabolism > Energy metabolism

[CAM (Crassulacean acid metabolism), light (module M00169, complete in this genome)]
1) (S)-Malate <=> Pyruvate + CO2. (S)-Malate + NADP+ <=> Pyruvate + CO2 + NADPH + H+ (R00216, EC 1.1.1.40). Catalysed by malate dehydrogenase (oxaloacetate-decarboxylating)(NADP+): JHW45_06070, JHW45_02150.
2) Pyruvate => Phosphoenolpyruvate. ATP + Pyruvate + Orthophosphate <=> AMP + Phosphoenolpyruvate + Diphosphate (R00206, EC 2.7.9.1). Catalysed by pyruvate, orthophosphate dikinase: JHW45_07260.

[Reductive pentose phosphate cycle (Calvin cycle) (module M00165, partly present)]
1) CO2 + D-Ribulose 1,5-bisphosphate => 3-Phospho-D-glycerate. Reaction R00024. No gene is listed for this step.
2) 3-Phospho-D-glycerate => 3-Phospho-D-glyceroyl phosphate. ATP + 3-Phospho-D-glycerate <=> ADP + 3-Phospho-D-glyceroyl phosphate (R01512, EC 2.7.2.3). Catalysed by phosphoglycerate kinase: JHW45_07275.
3) 3-Phospho-D-glyceroyl phosphate => D-Glyceraldehyde 3-phosphate. D-Glyceraldehyde 3-phosphate + Orthophosphate + NAD+ <=> 3-Phospho-D-glyceroyl phosphate + NADH + H+ (R01061, EC 1.2.1.12). Catalysed by glyceraldehyde 3-phosphate dehydrogenase (phosphorylating): gap (JHW45_07835).
4) D-Glyceraldehyde 3-phosphate <=> Glycerone phosphate (R01015, EC 5.3.1.1). Catalysed by triosephosphate isomerase (TIM): JHW45_08455.
5) D-Glyceraldehyde 3-phosphate + Glycerone phosphate => D-Fructose 1,6-bisphosphate. D-Fructose 1,6-bisphosphate <=> Glycerone phosphate + D-Glyceraldehyde 3-phosphate (R01068, EC 4.1.2.13). Catalysed by fructose-bisphosphate aldolase, class I: JHW45_07280.
6) D-Fructose 1,6-bisphosphate => D-Fructose 6-phosphate. D-Fructose 1,6-bisphosphate + H2O <=> D-Fructose 6-phosphate + Orthophosphate (R00762, EC 3.1.3.11). Catalysed by fructose-1,6-bisphosphatase II / sedoheptulose-1,7-bisphosphatase: glpX (JHW45_13775).
7) D-Fructose 6-phosphate + D-Glyceraldehyde 3-phosphate <=> D-Erythrose 4-phosphate + D-Xylulose 5-phosphate (R01067, EC 2.2.1.1). Catalysed by transketolase: tkt (JHW45_06025).
8) D-Erythrose 4-phosphate + Glycerone phosphate => Sedoheptulose 1,7-bisphosphate. Sedoheptulose 1,7-bisphosphate <=> Glycerone phosphate + D-Erythrose 4-phosphate (R01829, EC 4.1.2.13). Catalysed by fructose-bisphosphate aldolase, class I: JHW45_07280.
9) From the product of step 7: D-Erythrose 4-phosphate + D-Fructose 6-phosphate => Sedoheptulose 7-phosphate + D-Glyceraldehyde 3-phosphate. Sedoheptulose 7-phosphate + D-Glyceraldehyde 3-phosphate <=> D-Erythrose 4-phosphate + D-Fructose 6-phosphate (R08575, EC 2.2.1.2). Catalysed by transaldolase: fsa (JHW45_02950).
10) From the product of step 8: Sedoheptulose 1,7-bisphosphate => Sedoheptulose 7-phosphate. Sedoheptulose 1,7-bisphosphate + H2O <=> Sedoheptulose 7-phosphate + Orthophosphate (R01845, EC 3.1.3.11, 3.1.3.37). Catalysed by fructose-1,6-bisphosphatase II / sedoheptulose-1,7-bisphosphatase: glpX.
11) Sedoheptulose 7-phosphate + D-Glyceraldehyde 3-phosphate <=> D-Ribose 5-phosphate + D-Xylulose 5-phosphate (R01641, EC 2.2.1.1). Catalysed by transketolase: tkt.
12) D-Ribose 5-phosphate <=> D-Ribulose 5-phosphate (R01056, EC 5.3.1.6). Catalysed by ribose 5-phosphate isomerase A: rpiA (JHW45_08410); ribose 5-phosphate isomerase B: rpiB (JHW45_08205).
13) From the product of step 11: D-Xylulose 5-phosphate => D-Ribulose 5-phosphate. D-Ribulose 5-phosphate <=> D-Xylulose 5-phosphate (R01529, EC 5.1.3.1). Catalysed by ribulose-phosphate 3-epimerase: JHW45_02845.
14) D-Ribulose 5-phosphate => D-Ribulose 1,5-bisphosphate. Reaction R01523. No gene is listed for this step.

[Further reactions]
* Oxaloacetate => (S)-Malate. (S)-Malate + NAD+ <=> Oxaloacetate + NADH + H+ (R00342, EC 1.1.1.37). Catalysed by malate dehydrogenase: mdh (JHW45_07340).
* Oxaloacetate => Phosphoenolpyruvate. ATP + Oxaloacetate <=> ADP + Phosphoenolpyruvate + CO2 (R00341, EC 4.1.1.49). Catalysed by phosphoenolpyruvate carboxykinase (ATP): JHW45_15385.

[Modules complete in this genome]
* CAM (Crassulacean acid metabolism), light (M00169)
